CTP biosynthesis via salvage pathway in Enterococcus caccae ATCC BAA-1240

Class: Pyrimidine metabolism. Proteins placed by automatic annotation (unreviewed entries).

Sub-pathway: CTP from cytidine
Step 1 of 3: uridine/cytidine kinase (EC 2.7.1.48). Genes: udk (UC7_00895, R3X4U7)
  cytidine + ATP = CMP + ADP + H(+) [RHEA:24674]
  uridine + ATP = UMP + ADP + H(+) [RHEA:16825]
